L-fucose degradation in Vibrio hepatarius

Class: Carbohydrate degradation. Proteins placed by automatic annotation (unreviewed entries).

Sub-pathway: L-lactaldehyde and glycerone phosphate from L-fucose
Step 1 of 3: L-fucose isomerase (EC 5.3.1.25). Genes: fucI (AKJ31_01230, A0A0M0I3X4)
  L-fucose = L-fuculose [RHEA:17233]
Step 3 of 3: L-fuculose-phosphate aldolase (EC 4.1.2.17). Genes: fucA (AKJ31_01215, A0A0M0I4I9)
  L-fuculose 1-phosphate = (S)-lactaldehyde + dihydroxyacetone phosphate [RHEA:12933]
